Reactions with no subsystem in Novosphingobium subterraneum DSM 12447
Subsystem of EMBL GEMs Novosphingobium subterraneum DSM 12447, a genome-scale metabolic model of Novosphingobium subterraneum DSM 12447. It holds 21 reactions and 16 genes.

- Arsenate + Reduced thioredoxin → Arsenite + H2O + Oxidized thioredoxin in the cytosol. Arsenate reductase (thioredoxin) (EC 1.20.4.4), encoded by WP_039336823.1.
- (S)-3-Hydroxydodecanoyl-CoA ⇌ H2O + Trans Dodec 2 enoyl CoA in the cytosol. 3 hydroxyacyl CoA dehydratase  3 hydroxydodecanoyl CoA, encoded by WP_039333981.1 or WP_039337071.1.
- Glutaredoxin (oxidized) + 2 Reduced glutathione → Glutaredoxin (reduced) + Oxidized glutathione in the cytosol. Glutaredoxin reductase (EC 1.8.4.2), encoded by WP_039332218.1 or WP_039335195.1.
- Acetoacetyl-CoA + H+ + Nicotinamide adenine dinucleotide - reduced ⇌ Nicotinamide adenine dinucleotide + S 3 Hydroxybutyryl CoA in the cytosol. 3 hydroxyacyl CoA dehydrogenase  acetoacetyl CoA, encoded by WP_082013327.1.
- S 3 Hydroxybutyryl CoA ⇌ Crotonoyl-CoA + H2O in the cytosol. 3 hydroxyacyl CoA dehydratase  3 hydroxybutanoyl CoA, encoded by WP_039333981.1 or WP_039337071.1.
- 5-Formamido-1-(5-phospho-D-ribosyl)imidazole-4-carboxamide → H2O + IMP in the cytosol. IMP cyclohydrolase (EC 3.5.4.10), encoded by WP_039333230.1.
- 3-Oxohexanoyl-CoA + Coenzyme A → Acetyl-CoA + Butanoyl-CoA in the cytosol. 3-ketoacyl-CoA thiolase (EC 2.3.1.9), encoded by WP_039331369.1 or WP_039334520.1.
- 3-Oxooctanoyl-CoA + Coenzyme A → Acetyl-CoA + Hexanoyl-CoA (n-C6:0CoA) in the cytosol. 3-ketoacyl-CoA thiolase (EC 2.3.1.9), encoded by WP_039334520.1.
- 3-Oxodecanoyl-CoA + Coenzyme A → Acetyl-CoA + Octanoyl-CoA (n-C8:0CoA) in the cytosol. 3-ketoacyl-CoA thiolase (EC 2.3.1.9), encoded by WP_039334520.1.
- 3-Oxododecanoyl-CoA + Coenzyme A → Acetyl-CoA + Decanoyl-CoA (n-C10:0CoA) in the cytosol. 3-ketoacyl-CoA thiolase (EC 2.3.1.9), encoded by WP_039334520.1.
- 3-Oxotetradecanoyl-CoA + Coenzyme A → Acetyl-CoA + Dodecanoyl-CoA (n-C12:0CoA) in the cytosol. 3-ketoacyl-CoA thiolase (EC 2.3.1.9), encoded by WP_039334520.1.
- 3-Oxohexadecanoyl-CoA + Coenzyme A → Acetyl-CoA + Tetradecanoyl-CoA (n-C14:0CoA) in the cytosol. 3-ketoacyl-CoA thiolase (EC 2.3.1.9), encoded by WP_039334520.1.
- H2O + 2-Oxopent-4-enoate → 4-Hydroxy-2-oxopentanoate in the cytosol. OP4ENH3 (EC 4.2.1.80), encoded by WP_039334550.1.
- 4-Hydroxy-2-oxopentanoate → Acetaldehyde + Pyruvate in the cytosol. HOPNTAL3 (EC 4.1.3.39), encoded by WP_039336977.1.
- Acetaldehyde + H+ + Nicotinamide adenine dinucleotide phosphate - reduced → Ethanol + Nicotinamide adenine dinucleotide phosphate in the cytosol. Alcohol dehydrogenase (ethanol, NADP) (EC 1.1.1.71), encoded by WP_039337530.1.
- 3-Phospho-D-glyceroyl phosphate + ADP ⇌ 3-Phospho-D-glycerate + ATP in the cytosol. Phosphoglycerate kinase, encoded by WP_039332291.1.
- 3-Phospho-D-glycerate ⇌ D-Glycerate 2-phosphate in the cytosol. Phosphoglycerate mutase (EC 5.4.2.12), encoded by WP_052242182.1.
- D-Fructose → D-Glucose in the cytosol. Xylose isomerase (EC 5.3.1.5), encoded by WP_039335900.1.
- H2O + L Cystathionine → 2-Oxobutanoate + L-Cysteine + Ammonium in the cytosol. Cystathionine g lyase, encoded by WP_039334878.1.
- L-Cysteine + O-Succinyl-L-homoserine → H+ + Succinate + L Cystathionine in the cytosol. O succinylhomoserine lyase  L cysteine, no gene assigned.
- 0.000215957 10-Formyltetrahydrofolate + 0.497466 L-Alanine + 0.000215957 S-Adenosyl-L-methionine + 0.286451 L-Arginine + 0.233442 L-Asparagine + 0.233442 L-Aspartate + 52.4155 ATP + 0.00504062 Calcium + 0.00504062 Chloride + 0.000557809 Coenzyme A + 9.68419e-05 Co2+ + 0.129292 CTP + 0.000686609 Cu2+ + 0.0886878 L-Cysteine + 0.0253397 DATP + 0.0261638 DCTP + 0.0261638 DGTP + 0.0253397 DTTP + 0.000215957 Flavin adenine dinucleotide oxidized + 0.00650293 Fe2+ + 0.00756142 Fe3+ + 0.254849 L-Glutamine + 0.254849 L-Glutamate + 0.59329 Glycine + 0.208303 GTP + 47.0666 H2O + 0.0917461 L-Histidine + 0.281354 L-Isoleucine + 0.189029 Potassium + 0.436303 L-Leucine + 0.332324 L-Lysine + 0.148832 L-Methionine + 0.00840103 Magnesium + 0.000215957 5,10-Methylenetetrahydrofolate + 0.000669178 Mn2+ + 9.68419e-05 Menaquinol 8 + 0.00177318 Nicotinamide adenine dinucleotide + 0.000432883 Nicotinamide adenine dinucleotide phosphate + 0.179414 L-Phenylalanine + 0.214074 L-Proline + 0.000215957 Pyridoxal 5'-phosphate + 0.000215957 Riboflavin + 0.208977 L-Serine + 0.004201 Sulfate + 0.000215957 5,6,7,8-Tetrahydrofolate + 0.000215957 Thiamine diphosphate + 0.245675 L-Threonine + 0.0550478 L-Tryptophan + 0.133541 L-Tyrosine + 0.0968419 Undecaprenyl-diphospho-N-acetylmuramoyl-(N-acetylglucosamine)-L-ala-D-glu-meso-2,6-diaminopimeloyl-D-ala-D-ala + 0.139553 UTP + 0.409798 L-Valine + 0.000330231 Zinc → 52.2462 ADP + 52.2462 H+ + 52.242 Phosphate + 0.749462 Diphosphate in the cytosol. Biomass reaction, no gene assigned.